Cobalamin transport and metabolism - Halorubrum lacusprofundi
KEGG pathway hla04980
Organism: Halorubrum lacusprofundi (Prokaryotes > Archaea > Methanobacteriota > Halorubrum)
Derived from the reference map by orthology, which does not show that the pathway is active here.
Class: Organismal Systems > Digestive system

Interactions and regulation (reference wiring, genes placed by orthology)
* Key: -> activation, -| inhibition, => induced expression, =| repressed expression, --- binding, -+- dissociation, ..> indirect effect, -/- lost interaction, ... state change.
* Hlac_2349 [MMAB] -> Cob(II)alamin (binding/association)
* Cobamide coenzyme --- Hlac_0511 [MMAA]

Genes
* Hlac_2349: ATP/cobalamin adenosyltransferase [K00798; EC 2.5.1.17]
* Hlac_0511: LAO/AO transport system ATPase [K07588; EC 3.6.5.-]
